L-valine degradation in Acidocella aromatica

Class: Amino-acid degradation. Proteins placed by automatic annotation (unreviewed entries).

Member: 3-hydroxyisobutyrate dehydrogenase (EC 1.1.1.31). Genes: HNP71_002532 (A0A840VSG7)
  3-hydroxy-2-methylpropanoate + NAD(+) = 2-methyl-3-oxopropanoate + NADH + H(+) [RHEA:17681]
